Signaling pathways regulating pluripotency of stem cells - Microcebus murinus (gray mouse lemur)
KEGG pathway mmur04550
Organism: Microcebus murinus (gray mouse lemur) (Eukaryotes > Animals > Mammals > Primates)
Projected from a reference pathway through KEGG orthologs, so not all of it need apply to this organism.
Class: Cellular Processes > Cellular community - eukaryotes

[Interactions and regulation (reference wiring, genes placed by orthology)]
- LIF activates LIFR/IL6ST.
- LIFR/IL6ST activates JAK1/JAK2/JAK3, GRB2 and PIK3CA group (PIK3CA, PIK3CB, PIK3CD, PIK3R2, PIK3R3, PIK3R1).
- PIK3CA group indirectly activates AKT1/AKT3/AKT2.
- GRB2 indirectly activates MAP2K1/MAP2K2.
- MAP2K1/MAP2K2 activates MAPK6/MAPK3/MAPK1 by phosphorylation.
- MAPK6/MAPK3/MAPK1 inhibits TBX3.
- TBX3 induces expression of NANOG.
- JAK1/JAK2/JAK3 activates STAT3.
- STAT3 induces expression of KLF4 and MYC.
- KLF4 induces expression of SOX2.
- SOX2 induces expression of NANOG.
- INHBA/INHBB/INHBE activates ACVR1B group (ACVR1B, ACVR1C, ACVR2A, ACVR2B).
- ACVR1B group activates SMAD2/SMAD3.
- NODAL activates ACVR1B group.
- BMP4 activates BMPR1A group (BMPR1A, BMPR1B, ACVR1, BMPR2).
- BMPR1A group activates SMAD1/SMAD5/SMAD9.
- BMPR1A group indirectly inhibits MAPK6/MAPK3/MAPK1 and MAPK13 group (MAPK13, MAPK14, MAPK11, MAPK12).
- SMAD1/SMAD5/SMAD9 induces expression of DUSP9 and ID1 group (ID1, ID2, ID3, ID4).
- SMAD1/SMAD5/SMAD9 binds SMAD4.
- DUSP9 inhibits MAPK6/MAPK3/MAPK1.
- WNT1 group (WNT1, WNT2, WNT2B, WNT3, WNT4, WNT5B, WNT5A, WNT6, WNT7A, WNT7B, WNT8A, WNT8B, WNT9A, WNT9B, WNT10A, WNT10B, WNT11, WNT16) activates FZD2 group (FZD2, FZD3, FZD4, FZD5, FZD8, FZD6, FZD7, FZD1, FZD9, FZD10).
- FZD2 group activates DVL3/DVL1/DVL2.
- DVL3/DVL1/DVL2 inhibits GSK3B.
- GSK3B inhibits CTNNB1 by phosphorylation.
- CTNNB1 inhibits TCF3.
- TCF3 represses expression of ESRRB.
- The complex of APC2/APC + AXIN1/AXIN2 + CTNNB1 activates TCF7.
- SMAD2/SMAD3 binds SMAD4.
- FGF2 activates FGFR1 group (FGFR1, FGFR2, FGFR3, FGFR4).
- FGFR1 group activates HRAS/KRAS/NRAS and PIK3CA group.
- HRAS/KRAS/NRAS activates RAF1.
- RAF1 activates MAP2K1/MAP2K2 by phosphorylation.
- IGF1 activates IGF1R.
- IGF1R activates PIK3CA group.
- WNT1 group activates FZD2 group.
- GSK3B inhibits MYC by phosphorylation.

[Genes]
- WNT2 (105869373): protein Wnt-2 isoform X1 [K00182]
- WNT2B (105878754): protein Wnt-2b isoform X1 [K00182]
- WNT3 (105863673): proto-oncogene Wnt-3 [K00312]
- WNT4 (105873607): protein Wnt-4 isoform X1 [K00408]
- WNT5B (105861590): protein Wnt-5b isoform X1 [K00444]
- WNT5A (105864858): protein Wnt-5a isoform X1 [K00444]
- WNT6 (105857713): protein Wnt-6 isoform X1 [K00445]
- WNT7A (105864522): protein Wnt-7a isoform X1 [K00572]
- WNT7B (105867344): protein Wnt-7b isoform X1 [K00572]
- WNT8A (105862521): protein Wnt-8a isoform X3 [K00714]
- WNT8B (105873639): protein Wnt-8b isoform X1 [K00714]
- PIK3CA (105855821): phosphatidylinositol 4,5-bisphosphate 3-kinase catalytic subunit alpha isoform isoform X1 [K00922; EC 2.7.1.153]
- PIK3CB (105862660): phosphatidylinositol 4,5-bisphosphate 3-kinase catalytic subunit beta isoform isoform X1 [K00922; EC 2.7.1.153]
- PIK3CD (105886063): phosphatidylinositol 4,5-bisphosphate 3-kinase catalytic subunit delta isoform isoform X1 [K00922; EC 2.7.1.153]
- WNT9A (105878831): protein Wnt-9a isoform X1 [K01064]
- WNT9B (105881062): wingless-type MMTV integration site family, member 9 [K01064]
- WNT9B (105883515): protein Wnt-9b [K01064]
- WNT10A (105857652): protein Wnt-10a [K01357]
- WNT10B (105868496): protein Wnt-10b [K01357]
- WNT11 (105860401): protein Wnt-11 [K01384]
- WNT16 (105867353): protein Wnt-16 [K01558]
- APC2 (105860762): adenomatous polyposis coli protein 2 isoform X1 [K02085]
- APC (105870856): adenomatous polyposis coli protein isoform X1 [K02085]
- CTNNB1 (105874413): catenin beta-1 [K02105]
- AXIN1 (105856263): axin-1 isoform X1 [K02157]
- FZD2 (105883521): frizzled-2 [K02235]
- FZD3 (105877164): LOW QUALITY PROTEIN: frizzled-3 [K02329]
- DVL3 (105855775): segment polarity protein dishevelled homolog DVL-3 isoform X1 [K02353]
- DVL1 (105877644): segment polarity protein dishevelled homolog DVL-1 isoform X1 [K02353]
- DVL2 (105877972): segment polarity protein dishevelled homolog DVL-2 isoform X1 [K02353]
- FZD4 (105860427): frizzled-4 [K02354]
- FZD5 (105864316): frizzled-5 [K02375]
- FZD8 (105871982): LOW QUALITY PROTEIN: frizzled-8 [K02375]
- FZD6 (105882153): frizzled-6 isoform X1 [K02376]
- FZD7 (105856944): frizzled-7 [K02432]
- FZD1 (105879391): frizzled-1 [K02432]
- TCF7 (105869975): LOW QUALITY PROTEIN: transcription factor 7 [K02620]
- PIK3R2 (105855026): phosphatidylinositol 3-kinase regulatory subunit beta [K02649]
- PIK3R3 (105877483): phosphatidylinositol 3-kinase regulatory subunit gamma isoform X1 [K02649]
- PIK3R1 (105881219): phosphatidylinositol 3-kinase regulatory subunit alpha isoform X1 [K02649]
- HRAS (105874032): GTPase HRas [K02833]
- FZD9 (105858813): frizzled-9 [K02842]
- FZD10 (105872762): frizzled-10 [K02842]
- GSK3B (105879917): glycogen synthase kinase-3 beta isoform X1 [K03083; EC 2.7.11.26]
- WNT1 (105869202): proto-oncogene Wnt-1 [K03209]
- FGFR1 (105870403): fibroblast growth factor receptor 1 isoform X1 [K04362; EC 2.7.10.1]
- GRB2 (105878936): growth factor receptor-bound protein 2 [K04364]
- RAF1 (105882676): RAF proto-oncogene serine/threonine-protein kinase isoform X1 [K04366; EC 2.7.11.1]
- MAP2K1 (105868083): dual specificity mitogen-activated protein kinase kinase 1 [K04368; EC 2.7.12.2]
- MAP2K2 (105873938): dual specificity mitogen-activated protein kinase kinase 2 [K04369; EC 2.7.12.2]
- MAPK6 (105870697): mitogen-activated protein kinase 1/3 [K04371; EC 2.7.11.24]
- MAPK3 (105871124): mitogen-activated protein kinase 3 [K04371; EC 2.7.11.24]
- MAPK1 (105877796): mitogen-activated protein kinase 1 [K04371; EC 2.7.11.24]
- MYC (105882748): myc proto-oncogene protein isoform X1 [K04377]
- AXIN2 (105861654): axin-2 isoform X1 [K04385]
- MAPK13 (105861389): mitogen-activated protein kinase 13 [K04441; EC 2.7.11.24]
- MAPK14 (105861390): mitogen-activated protein kinase 14 isoform X1 [K04441; EC 2.7.11.24]
- MAPK11 (105885016): mitogen-activated protein kinase 11 isoform X1 [K04441; EC 2.7.11.24]
- MAPK12 (105885017): mitogen-activated protein kinase 12 [K04441; EC 2.7.11.24]
- JAK2 (105856276): tyrosine-protein kinase JAK2 isoform X1 [K04447; EC 2.7.10.2]
- AKT1 (105861093): RAC-alpha serine/threonine-protein kinase isoform X1 [K04456; EC 2.7.11.1]
- AKT3 (105863738): RAC-gamma serine/threonine-protein kinase isoform X1 [K04456; EC 2.7.11.1]
- AKT2 (105876768): RAC-beta serine/threonine-protein kinase isoform X1 [K04456; EC 2.7.11.1]
- SMAD2 (105860538): mothers against decapentaplegic homolog 2 isoform X1 [K04500]
- SMAD4 (105874233): mothers against decapentaplegic homolog 4 isoform X1 [K04501]
- BMP4 (105867695): bone morphogenetic protein 4 isoform X1 [K04662]
- NODAL (105870194): nodal homolog isoform X1 [K04666]
- INHBA (105858102): inhibin beta A chain [K04667]
- 105863732: left-right determination factor 2 isoform X1 [K04668]
- ACVR2A (105860222): activin receptor type-2A [K04670; EC 2.7.11.30]
- BMPR2 (105856941): bone morphogenetic protein receptor type-2 [K04671; EC 2.7.11.30]
- BMPR1A (105884272): bone morphogenetic protein receptor type-1A [K04673; EC 2.7.11.30]
- ACVR1 (105860463): activin receptor type-1 [K04675; EC 2.7.11.30]
- SMAD1 (105881851): mothers against decapentaplegic homolog 1 [K04676]
- ID1 (105866064): DNA-binding protein inhibitor ID1 [K04680]
- STAT3 (105859419): signal transducer and activator of transcription 3 isoform X1 [K04692]
- LIFR (105855472): leukemia inhibitory factor receptor [K05058]
- IL6ST (105877286): interleukin-6 receptor subunit beta isoform X1 [K05060]
- IGF1R (105871266): insulin-like growth factor 1 receptor isoform X1 [K05087; EC 2.7.10.1]
- FGFR2 (105870804): fibroblast growth factor receptor 2 isoform X1 [K05093; EC 2.7.10.1]
- FGFR3 (105856032): fibroblast growth factor receptor 3 isoform X1 [K05094; EC 2.7.10.1]
- FGFR4 (105883822): fibroblast growth factor receptor 4 [K05095; EC 2.7.10.1]
- LIF (105870921): leukemia inhibitory factor isoform X1 [K05419]
- IGF1 (105875567): insulin-like growth factor I isoform X1 [K05459]
- KRAS (105857286): GTPase KRas isoform X1 [K07827]
- NRAS (105878710): GTPase NRas [K07828]
- ONECUT1 (105862120): one cut domain, family member 1 (hepatocyte nuclear factor 6) [K08026]
- PAX6 (105857465): paired box protein 6 [K08031]
- ESRRB (105859036): steroid hormone receptor ERR2 isoform X1 [K08553]
- TCF3 (105860775): transcription factor E2-alpha [K09063]
- HAND1 (105866247): heart-and neural crest derivatives-expressed protein 1 [K09071]
- NEUROG1 (105870023): neurogenin 1 [K09081]
- REST (105867870): RE1-silencing transcription factor [K09222]
- HOXD1 (105865078): homeobox protein HoxA/B/D1 [K09301]
- HOXB1 (105872173): homeobox protein HoxA/B/D1 [K09301]
- HOXA1 (105875952): homeobox protein HoxA/B/D1 [K09301]
- OTX1 (105871515): homeobox protein OTX1 [K09326]
- HESX1 (105871967): homeobox protein expressed in ES cells 1 [K09354]
- ISL1 (105857792): insulin gene enhancer protein ISL-1 [K09370]
- ZFHX3 (105858934): zinc finger homeobox protein 3 [K09378]
- NANOG (105878281): homeobox protein Nanog [K10164]
- TBX3 (105866971): T-box protein 3 [K10177]
- RIF1 (105879605): telomere-associated protein RIF1 [K11138]
- JAK1 (105872820): tyrosine-protein kinase JAK1 [K11217; EC 2.7.10.2]
- JAK3 (105854990): tyrosine-protein kinase JAK3 [K11218; EC 2.7.10.2]
- KAT6A (105878149): histone acetyltransferase MYST3 [K11305; EC 2.3.1.48]
- SETDB1 (105872992): histone-lysine N-methyltransferase SETDB1 isoform X1 [K11421; EC 2.1.1.366]
- BMI1 (105872911): polycomb group RING finger protein 4 [K11459]
- PCGF2 (105872133): polycomb group RING finger protein 2 [K11460]
- PCGF6 (105874491): polycomb group RING finger protein 6 [K11470]
- JARID2 (105865150): protein Jumonji [K11478]
- PCGF1 (105884577): polycomb group RING finger protein 1 [K11487]
- PCGF3 (105881665): polycomb group RING finger protein 3 [K11488]
- PCGF5 (105871958): polycomb group RING finger protein 5 [K11489]
- ACVR1B (105870287): activin receptor type-1B [K13567; EC 2.7.11.30]
- ACVR1C (105860477): activin receptor type-1C [K13568; EC 2.7.11.30]
- BMPR1B (105870796): LOW QUALITY PROTEIN: bone morphogenetic protein receptor type-1B [K13578; EC 2.7.11.30]
- ACVR2B (105866814): activin receptor type-2B [K13596; EC 2.7.11.30]
- SMARCAD1 (105876340): SWI/SNF-related matrix-associated actin-dependent regulator of chromatin subfamily A containing DEAD/H box 1 [K14439; EC 5.6.2.-]
- MEIS1 (105871545): homeobox protein Meis1 [K15613]
- SMAD5 (105869422): mothers against decapentaplegic homolog 5 [K16790]
- SMAD9 (105862079): mothers against decapentaplegic homolog 9 [K16791]
- SOX2 (105855800): transcription factor SOX2 (SOX group B) [K16796]
- ID2 (105882948): DNA-binding protein inhibitor ID2 [K17693]
- ID3 (105863546): DNA-binding protein inhibitor ID3 [K17694]
- ID4 (105865245): DNA-binding protein inhibitor ID4 [K17695]
- KLF4 (105855701): Krueppel-like factor 4 isoform X1 [K17846]
- MYF5 (105868671): myogenic factor 5 [K18484]
- ZIC3 (105881052): zinc finger protein ZIC 3 [K18487]
- DLX5 (105867297): homeobox protein DLX5 [K18489]
- ESX1 (105883764): homeobox protein ESX1 [K18491]
- LHX5 (105864387): LIM homeobox protein 5 [K18493]
- FGF2 (105882072): LOW QUALITY PROTEIN: fibroblast growth factor 2 [K18497]
- DUSP9 (105867336): dual specificity protein phosphatase 9 isoform X1 [K18498; EC 3.1.3.16, 3.1.3.48]
- SKIL (105879190): Ski-like protein [K18499]
- INHBB (105863027): inhibin beta B chain [K22687]
- INHBE (105877975): inhibin beta E chain [K22689]
- SMAD3 (105857966): mothers against decapentaplegic homolog 3 isoform X1 [K23605]
